# Protein homeostasis > autophagy > phagophore expansion > ATG12-ATG5-ATG16 conjugation system

Organism: Helianthus annuus
Source: MapMan bin assignment (PLAZA 5.0)

Protein homeostasis > autophagy > phagophore expansion > ATG12-ATG5-ATG16 conjugation system > regulatory factor (ATG5) (3):
- HanXRQChr02g0046461
- HanXRQChr16g0508921
- HanXRQChr16g0532291

Protein homeostasis > autophagy > phagophore expansion > ATG12-ATG5-ATG16 conjugation system > regulatory factor (ATG16) (1):
HanXRQChr04g0100971

Protein homeostasis > autophagy > phagophore expansion > ATG12-ATG5-ATG16 conjugation system > ATG12-conjugation E2 protein (ATG10) (2):
- HanXRQChr03g0082541
- HanXRQChr08g0231791

Identifier: 19.3.3.3
Parent bin: Protein homeostasis > autophagy > phagophore expansion
Child terms with annotated genes: Protein homeostasis > autophagy > phagophore expansion > ATG12-ATG5-ATG16 conjugation system > regulatory factor (ATG5) (3); Protein homeostasis > autophagy > phagophore expansion > ATG12-ATG5-ATG16 conjugation system > regulatory factor (ATG16) (1); Protein homeostasis > autophagy > phagophore expansion > ATG12-ATG5-ATG16 conjugation system > ATG12-conjugation E2 protein (ATG10) (2)
